Organism: Paenibacillus lutrae. Proteins placed by automatic annotation (unreviewed entries).

Sub-pathway: glutaryl-CoA from L-lysine
Step 6 of 6: dihydrolipoyllysine-residue succinyltransferase (EC 2.3.1.61). Genes: odhB (EDM21_16900, A0A7X3K0K3)
  N(6)-[(R)-dihydrolipoyl]-L-lysyl-[protein] + succinyl-CoA = N(6)-[(R)-S(8)-succinyldihydrolipoyl]-L-lysyl-[protein] + CoA [RHEA:15213]

Pathway: L-lysine degradation via saccharopine pathway (amino-acid degradation) in Paenibacillus lutrae.
